Psychrobacter_glaciei_S2_bc02_testmultiplegenomes (TheMEMOLab/SalmonMicrobialGenomeAtlas_SMGA): Biotin metabolism
Organism: Psychrobacter glaciei
5 reactions and 4 genes.
The model file names no subsystems; reactions are grouped by the subsystem or pathway that their identifiers have in BiGG, VMH, KEGG or MetaCyc, so a group may be only a fragment of its pathway.

- ATP + Biotin -> Diphosphate + Biotinyl 5 AMP in the cytosol. biotin CoA ligase AMP forming (EC 6.2.1.11, 6.3.4.10, 6.3.4.11), encoded by Psychrobacter_glaciei_S2_bc02__testmultiplegenomes.RAST.CDS.2488.
- Biotinyl 5 AMP + Apocarboxylase (Lys residue) <-> H+ + AMP + Holocarboxylase (biotin covalent bound to Lys residue of apoC) in the cytosol. Biotinyl 5 AMP apo carboxylase ligase AMP forming (EC 6.3.4.10, 6.3.4.11, 6.3.4.15), encoded by Psychrobacter_glaciei_S2_bc02__testmultiplegenomes.RAST.CDS.2488.
- H+ + L-Alanine + Pimeloyl-CoA -> CO2 + CoA + 8-Amino-7-oxononanoate in the cytosol. 6 Carboxyhexanoyl CoA L alanine C carboxyhexanoyltransferase decarboxylating (EC 2.3.1.47), encoded by Psychrobacter_glaciei_S2_bc02__testmultiplegenomes.RAST.CDS.1935.
- S-Adenosyl-L-methionine + 8-Amino-7-oxononanoate <-> S-Adenosyl-4-methylthio-2-oxobutanoate + 7,8-Diaminononanoate in the cytosol. S Adenosyl L methionine 8 amino 7 oxononanoate aminotransferase (EC 2.6.1.62), encoded by Psychrobacter_glaciei_S2_bc02__testmultiplegenomes.RAST.CDS.2512.
- ATP + CO2 + 7,8-Diaminononanoate -> 3 H+ + ADP + Phosphate + Dethiobiotin in the cytosol. 7 8 Diaminononanoate carbon dioxide cyclo ligase (EC 6.3.3.3), encoded by Psychrobacter_glaciei_S2_bc02__testmultiplegenomes.RAST.CDS.2513.

Genes: Psychrobacter_glaciei_S2_bc02__testmultiplegenomes.RAST.CDS.2488, Psychrobacter_glaciei_S2_bc02__testmultiplegenomes.RAST.CDS.2513, Psychrobacter_glaciei_S2_bc02__testmultiplegenomes.RAST.CDS.1935, Psychrobacter_glaciei_S2_bc02__testmultiplegenomes.RAST.CDS.2512